Organism: Ferroplasma acidiphilum. Proteins placed by automatic annotation (unreviewed entries).

Other members. Genes: FAD_0464 (A0A1V0N2R0)

Pathway: protoheme biosynthesis (porphyrin-containing compound metabolism) in Ferroplasma acidiphilum.
